Organism: Roseovarius marisflavi. Proteins placed by automatic annotation (unreviewed entries).

Sub-pathway: dUMP from dCTP (dUTP route)
Step 2 of 2: dUTP diphosphatase (EC 3.6.1.23). Genes: dut (SAMN05444414_11863, A0A1M7BI64)
  dUTP + H2O = dUMP + diphosphate + H(+) [RHEA:10248]

Pathway: dUMP biosynthesis (pyrimidine metabolism) in Roseovarius marisflavi.
